L-alanine degradation via transaminase pathway in Perca fluviatilis

Class: Amino-acid degradation. Proteins placed by automatic annotation (unreviewed entries).

Sub-pathway: pyruvate from L-alanine
Step 1 of 1: alanine transaminase (EC 2.6.1.2). Genes: PFLUV_G00134780 (A0A6A5E4Z9), PFLUV_G00255000 (A0A6A5EA99), PFLUV_G00135500 (A0A6A5F7Q2), PFLUV_G00106430 (A0A6A5FB59)
  L-alanine + 2-oxoglutarate = pyruvate + L-glutamate [RHEA:19453]
